Pathway: Sulfur metabolism - Frieseomelitta varia
KEGG pathway fvi00920
Organism: Frieseomelitta varia (Eukaryotes > Animals > Insects > Hymenoptera)
Projected from a reference pathway through KEGG orthologs, so not all of it need apply to this organism.
Class: Metabolism > Energy metabolism

Reactions:
* Sulfate <=> Adenylyl sulfate. ATP + Sulfate <=> Diphosphate + Adenylyl sulfate (R00529, EC 2.7.7.4). Catalysed by 3'-phosphoadenosine 5'-phosphosulfate synthase: Papss (122530666), 122536492.
* Adenylyl sulfate => 3'-Phosphoadenylyl sulfate. ATP + Adenylyl sulfate <=> ADP + 3'-Phosphoadenylyl sulfate (R00509, EC 2.7.1.25). Catalysed by 3'-phosphoadenosine 5'-phosphosulfate synthase: Papss, 122536492.
* 3'-Phosphoadenylyl sulfate => Adenylyl sulfate. 3'-Phosphoadenylyl sulfate + H2O <=> Adenylyl sulfate + Orthophosphate (R00508, EC 3.1.3.7). Catalysed by 3'(2'), 5'-bisphosphate nucleotidase: 122536910; Golgi-resident PAP phosphatase: 122536801.
* Sulfite => Sulfate. Sulfite + Oxygen + H2O <=> Sulfate + Hydrogen peroxide (R00533, EC 1.8.3.1). Catalysed by sulfite oxidase: shop (122535120).
* Hydrogen sulfide => S-Sulfanylglutathione. Hydrogen sulfide + Glutathione + Quinone <=> S-Sulfanylglutathione + Hydroquinone (R11929, EC 1.8.5.8). Catalysed by eukaryotic sulfide quinone oxidoreductase: Sqor (122537590).
* S-Sulfanylglutathione => Sulfite. S-Sulfanylglutathione + Oxygen + H2O <=> Glutathione + Sulfite (R08678, EC 1.13.11.18). Catalysed by sulfur dioxygenase: sprt (122528985), 122535385.
* Methanethiol => Hydrogen sulfide. Methanethiol + Oxygen + H2O <=> Hydrogen sulfide + Formaldehyde + Hydrogen peroxide (R01851, EC 1.8.3.4). Catalysed by methanethiol oxidase: 122536588.
